Glutathione metabolism in Escherichia coli O127:H6 str. E2348/69

Class: Sulfur metabolism. Proteins placed by automatic annotation (unreviewed entries).

Member: glutathione gamma-glutamate hydrolase (EC 3.4.19.13); gamma-glutamyltransferase (EC 2.3.2.2). Genes: ggt (E2348C_3687, B7UKZ8)
  glutathione + H2O = L-cysteinylglycine + L-glutamate [RHEA:28807]
  an S-substituted glutathione + H2O = an S-substituted L-cysteinylglycine + L-glutamate [RHEA:59468]
  an N-terminal (5-L-glutamyl)-[peptide] + an alpha-amino acid = 5-L-glutamyl amino acid + an N-terminal L-alpha-aminoacyl-[peptide] [RHEA:23904]
